Type IV secretion system in Thalassospira xiamenensis M-5 DSM 17429

Genome GCF_000300235.2 (Alphaproteobacteria); 11 of 18 orthologous groups present.

- VirB2, Type IV secretion/DNA transfer system pilin VirB2/TrbC (COG3838): TH3_RS14435 (WP_040059982.1, 111 aa)
- VirB4, Type IV secretion system ATPase VirB4 (COG3451): TH3_RS00980 (WP_007092534.1, 796 aa), TH3_RS13310 (WP_040059931.1, 796 aa), TH3_RS14425 (WP_007090698.1, 816 aa), TH3_RS21765 (WP_007090991.1, 995 aa)
- VirB8, Type IV secretion/DNA transfer system core protein VirB8 (COG3736): TH3_RS00950 (WP_007092497.1, 242 aa), TH3_RS13345 (WP_233421773.1, 226 aa)
- VirB9, Type IV secretion/DNA transfer system protein VirB9/TraO/TrbG/CagX (COG3504): TH3_RS00945 (WP_007092496.1, 360 aa), TH3_RS13350 (WP_007092540.1, 356 aa), TH3_RS14405 (WP_007090694.1, 328 aa)
- VirB10, Type IV secretion/DNA transfer system protein VirB10/TraF (COG2948): TH3_RS13355 (WP_040059934.1, 363 aa), TH3_RS14400 (WP_007090693.1, 395 aa), TH3_RS23390 (WP_040059398.1, 363 aa)
- VirD2, Type IV secretion/DNA transfer system DNA endonuclease (relaxase) VirD2 (COG3843): TH3_RS14510 (WP_007092080.1, 611 aa)
- VirD4, Type IV secretion/DNA transfer system ATPase VirD4/TraG/TraD (COG3505): TH3_RS00920 (WP_040059393.1, 597 aa), TH3_RS13370 (WP_007092378.1, 597 aa), TH3_RS14465 (WP_007092071.1, 677 aa), TH3_RS14965 (WP_233421784.1, 527 aa), TH3_RS21905 (WP_139328228.1, 1276 aa)
- TraF, Type IV secretion/DNA transfer system protease TraF (COG4959): TH3_RS14520 (WP_007092082.1, 182 aa)
- TrbD, Type IV secretion/DNA transfer system protein TrbD, VirB3/TrbD family (COG5268): TH3_RS14430 (WP_007090699.1, 89 aa)
- TrbF, Type IV secretion/DNA transfer system protein TrbF, VirB8/TrbF family (COG3701): TH3_RS14410 (WP_007090695.1, 235 aa)
- TrbL, Type IV secretion/DNA transfer system protein TrbL, VirB6//TrbL family (COG3846): TH3_RS14415 (WP_007090696.1, 444 aa)
Not found in this genome: VirB1 (COG6031), VirB3 (COG3702), VirB5 (COG6032), VirB6 (COG3704), VirB7 (COG6033), VirB11 (COG0630), VirJ (COG3946)
